AGORA2 Lactobacillus rapi DSM 19907 JCM 15042, a genome-scale metabolic model of Lactobacillus rapi DSM 19907 JCM 15042: subsystems with one or two reactions
Reactions are grouped by the subsystem they have in other AGORA2 strains.

Benzoate degradation
1. 4-oxalocrotonate tautomerase (2HMCOXT), EC 5.3.2.6
   2-Hydroxymuconate <=> 4-Oxalocrotonate  (cytoplasm)
   Genes: FD12_RS09100
2. 4-carboxymuconolactone decarboxylase (CMLDC), EC 4.1.1.44
   2-Carboxy-2,5-dihydro-5-oxofuran-2-acetate + H+ => 5-Oxo-4,5-dihydrofuran-2-acetate + CO2  (cytoplasm)
   Genes: FD12_RS05275

Aminobenzoate degradation
1. 4-Nitrophenyl phosphate phosphohydrolase (4NTPPH2), EC 3.1.3.1, 3.1.3.2, 3.1.3.41
   4-nitrophenyl phosphate(2-) + H2O => H+ + phosphate + 4-Hydroxynitrobenzene, p-Nitrophenol  (cytoplasm)
   Genes: FD12_RS01140
2. Acylamide aminohydrolase (BZAMAH), EC 3.5.1.4
   Benzamide + H2O => benzoate + Ammonium  (cytoplasm)
   Genes: FD12_RS06795

Biotin metabolism
1. biotin-carboxyl-carrier-protein:carbon-dioxide ligase (ADP-forming) (BTNCLi)
   Holocarboxylase (biotin covalent bound to Lys residue of apoC) + ATP + Bicarbonate => ADP + Carboxybiotin-carboxyl-carrier protein + H+ + phosphate  (cytoplasm)
   Genes: unknown gene and (FD12_RS10950 or FD12_RS11990) and (FD12_RS10960 or FD12_RS11985) and FD12_RS10930

Lipopolysaccharide biosynthesis
1. Glucosyltransferase IV, reversible (GLCTR4r), EC 2.4.1.-
   phosphate + Sucrose <=> D-Fructose + D-Glucose 1-phosphate  (cytoplasm)
   Genes: FD12_RS07905

tRNA Charging
1. glutamyl-tRNA reductase (GLUTRR), EC 1.2.1.70
   L-Glutamyl-tRNA(Glu) + H+ + NADPH => L-Glutamate 1-semialdehyde + NADP+ + tRNA (Glu)  (cytoplasm)
   Genes: FD12_RS10390
2. Glutamyl-tRNA synthetase (GLUTRS), EC 6.1.1.17
   ATP + L-glutamate + tRNA (Glu) => AMP + L-Glutamyl-tRNA(Glu) + Diphosphate  (cytoplasm)
   Genes: FD12_RS04425

Tetrahydrobiopterin metabolism
1. GTP Cyclohydrolase I (GTPCI), EC 3.5.4.16
   GTP + H2O => 7,8-dihydroneopterin 3-triphosphate(4-) + Formate + H+  (cytoplasm)
   Genes: FD12_RS08935

Miscellaneous
1. Carboxylic Acid Dissociation (H2CO3D), EC 4.2.1.1
   CO2 + H2O <=> H+ + Bicarbonate  (cytoplasm)
   Genes: FD12_RS12145

Oxidative phosphorylation
1. Inorganic Diphosphatase (PPA), EC 3.6.1.1
   H2O + Diphosphate => H+ + 2 phosphate  (cytoplasm)
   Genes: FD12_RS08900

Lipoate metabolism
1. RE1944 (RE1944C), EC 2.3.1.65
   ATP + Lipoate <=> lipoyl-AMP(1-) + Diphosphate  (cytoplasm)
   Genes: FD12_RS05045 or FD12_RS12325

Nucleotide sugar metabolism
1. DTDPglucose 4, 6-Dehydratase (TDPGDH), EC 4.2.1.46
   dTDP-glucose(2-) => dTDP-4-dehydro-6-deoxy-alpha-D-glucose(2-) + H2O  (cytoplasm)
   Genes: FD12_RS11695

ROS detoxification
1. hydrogen peroxide reductase (thioredoxin) (THIORDXi), EC 1.11.1.7
   Hydrogen peroxide + Reduced thioredoxin => 2 H2O + Oxidized thioredoxin  (cytoplasm)
   Genes: FD12_RS06410 or FD12_RS09805

Others
1. Peptide-methionine thioredoxin-disulfide S-oxidoreductase (TRDOXOX)
   H2O + Peptide-L-methionine + Oxidized thioredoxin <=> Peptide-L-methionine (R)-S-oxide + Reduced thioredoxin  (cytoplasm)
   Genes: FD12_RS08905

Sulfur metabolism
1. Thioredoxin reductase (EC 1.8.1.9) (TRDRr)
   H+ + NADPH + Oxidized thioredoxin <=> NADP+ + Reduced thioredoxin  (cytoplasm)
   Genes: FD12_RS00675 or FD12_RS06350